EMBL GEMs Sphingomonas pruni NBRC 15498: Pyruvate metabolism
Organism: Sphingomonas pruni NBRC 15498
8 reactions and 8 genes.
The model file names no subsystems; reactions are grouped by the subsystem or pathway that their identifiers have in BiGG, VMH, KEGG or MetaCyc, so a group may be only a fragment of its pathway.

reaction | equation | compartment | EC | gene rule | PMID
Acetyl-CoA synthetase | Acetate + ATP + Coenzyme A -> Acetyl-CoA + AMP + Diphosphate | cytosol | 6.2.1.1 | WP_066583895.1 or WP_066587946.1 | -
Phosphotransacetylase | Acetyl-CoA + Phosphate <-> Acetyl phosphate + Coenzyme A | cytosol | 2.3.1.8 | - | -
Aldose reductase (acetol) | Acetol + H+ + Nicotinamide adenine dinucleotide phosphate - reduced -> (S)-Propane-1,2-diol + Nicotinamide adenine dinucleotide phosphate | cytosol | - | - | -
D-Lactaldehyde NAD+ oxidoreductase (glutathione-formylating) | Reduced glutathione + D-Lactaldehyde + Nicotinamide adenine dinucleotide <-> H+ + (R)-S-Lactoylglutathione + Nicotinamide adenine dinucleotide - reduced | cytosol | - | WP_066590058.1 or WP_066590219.1 | -
L LACD | L-Lactate + 2 Ferricytochrome c -> Pyruvate + 2 Ferrocytochrome c C42H53FeN8O6S2 | cytosol | - | WP_066590339.1 | -
Oxaloacetate decarboxylase | H+ + Oxaloacetate -> CO2 + Pyruvate | cytosol | 4.1.1.3 | WP_066583493.1 | -
Alcohol dehydrogenase  reverse rxn  acetaldehyde   ethanol | Acetaldehyde + H+ + Nicotinamide adenine dinucleotide - reduced -> Ethanol + Nicotinamide adenine dinucleotide | cytosol | 1.1.1.71 | WP_066587558.1 | -
Alcohol dehydrogenase (ethanol) | Ethanol + Nicotinamide adenine dinucleotide <-> Acetaldehyde + H+ + Nicotinamide adenine dinucleotide - reduced | cytosol | 1.1.1.71 | WP_066587558.1 or WP_066588487.1 or WP_066590219.1 | -

Genes: WP_066583895.1, WP_066587946.1, WP_066587558.1, WP_066588487.1, WP_066590219.1, WP_066590058.1, WP_066590339.1, WP_066583493.1